L-cysteine biosynthesis in Polaribacter porphyrae

Class: Amino-acid biosynthesis. Proteins placed by automatic annotation (unreviewed entries).

Sub-pathway: L-cysteine from L-serine
Step 2 of 2: cysteine synthase (EC 2.5.1.47). Genes: BTO18_09610 (A0A2S7WQ19)
  O-acetyl-L-serine + hydrogen sulfide = L-cysteine + acetate [RHEA:14829]
